One subsystem of EMBL GEMs Solimonas soli DSM 21787, a genome-scale metabolic model of Solimonas soli DSM 21787: 11 reactions and 8 genes.
The model file names no subsystems; reactions are grouped by the subsystem or pathway that their identifiers have in BiGG, VMH, KEGG or MetaCyc, so a group may be only a fragment of its pathway.

reaction | equation | compartment | EC | gene rule | PMID
Murein D,D-carboxypeptidase (murein5p3p) (periplasm) | H2O + Two linked disacharide pentapeptide and tripeptide murein units (uncrosslinked, middle of chain) -> D-Alanine + Two linked disacharide tetrapeptide and tripeptide murein units (uncrosslinked, middle of chain) | periplasm | 3.4.16.4 | WP_028080429.1 | -
Murein L,D-carboxypeptidase (murein4p3p) (periplasm) | H2O + Two linked disacharide tetrapeptide and tripeptide murein units (uncrosslinked, middle of chain) -> D-Alanine + Two linked disacharide tripeptide murein units (uncrosslinked, middle of chain) | periplasm | 3.4.17.13 | - | -
Murein polymerizing transglycosylase | 2 Undecaprenyl-diphospho-N-acetylmuramoyl-(N-acetylglucosamine)-L-ala-D-glu-meso-2,6-diaminopimeloyl-D-ala-D-ala [cytosol] -> 2 H+ [cytosol] + 2 Undecaprenyl diphosphate [cytosol] + Two linked disacharide pentapeptide murein units (uncrosslinked, middle of chain) [periplasm] | several | - | WP_043113666.1 or WP_043114480.1 or WP_084197510.1 or (WP_028079475.1 and WP_043113666.1) or (WP_028079475.1 and WP_043114480.1) or (WP_028079475.1 and WP_084197510.1) | -
Murein crosslinking transpeptidase 1A:(A2pm->D-ala) (periplasm) | Two linked disacharide pentapeptide murein units (uncrosslinked, middle of chain) -> D-Alanine + Two disacharide linked murein units, pentapeptide crosslinked tetrapeptide (A2pm->D-ala) (middle of chain) | periplasm | - | WP_028080040.1 or WP_028080432.1 or WP_043113666.1 or WP_043114480.1 | -
Murein D,D-carboxypeptidase (murein5px4p) (periplasm) | H2O + Two disacharide linked murein units, pentapeptide crosslinked tetrapeptide (A2pm->D-ala) (middle of chain) -> D-Alanine + Two disacharide linked murein units, tetrapeptide corsslinked tetrapeptide (A2pm->D-ala) (middle of chain) | periplasm | 3.4.16.4 | WP_028080429.1 | -
Murein crosslinking transpeptidase 1B:(A2pm->A2pm) (periplasm) | Two linked disacharide pentapeptide murein units (uncrosslinked, middle of chain) -> D-Alanyl-D-alanine + Two disacharide linked murein units, pentapeptide corsslinked tripeptide (A2pm->A2pm) (middle of chain) | periplasm | - | WP_028080432.1 or WP_043113666.1 or WP_043114480.1 | -
Murein D,D-carboxypeptidase (murein5p5p) (periplasm) | H2O + Two linked disacharide pentapeptide murein units (uncrosslinked, middle of chain) -> D-Alanine + Two linked disacharide pentapeptide and tetrapeptide murein units (uncrosslinked, middle of chain) | periplasm | 3.4.16.4 | WP_028080429.1 | -
Murein D,D-carboxypeptidase (murein5p4p) (periplasm) | H2O + Two linked disacharide pentapeptide and tetrapeptide murein units (uncrosslinked, middle of chain) -> D-Alanine + Two linked disacharide tetrapeptide murein units (uncrosslinked, middle of chain) | periplasm | 3.4.16.4 | WP_028080429.1 | -
Murein polymerizing transglycosylase 2 (three linked units) | Undecaprenyl-diphospho-N-acetylmuramoyl-(N-acetylglucosamine)-L-ala-D-glu-meso-2,6-diaminopimeloyl-D-ala-D-ala [cytosol] + Two linked disacharide pentapeptide murein units (uncrosslinked, middle of chain) [periplasm] -> H+ [cytosol] + Undecaprenyl diphosphate [cytosol] + Three linked disacharide pentapeptide murein units (uncrosslinked, middle of chain) [periplasm] | several | - | WP_043113666.1 or WP_043114480.1 or WP_043114839.1 or WP_084197510.1 or (WP_028079475.1 and WP_043113666.1) or (WP_028079475.1 and WP_043114480.1) or (WP_028079475.1 and WP_084197510.1) | -
Murein crosslinking transpeptidase 1A:(A2pm->D-ala) (periplasm) | Three linked disacharide pentapeptide murein units (uncrosslinked, middle of chain) -> 2 D-Alanine + Three disacharide linked murein units (pentapeptide crosslinked tetrapeptide (A2pm->D-ala) tetrapeptide corsslinked tetrapeptide (A2pm->D-ala)) (middle of chain) | periplasm | - | WP_028080040.1 or WP_028080432.1 or WP_043113666.1 or WP_043114480.1 | -
Murein D,D-carboxypeptidase (murein5px4px4p) (periplasm) | H2O + Three disacharide linked murein units (pentapeptide crosslinked tetrapeptide (A2pm->D-ala) tetrapeptide corsslinked tetrapeptide (A2pm->D-ala)) (middle of chain) -> D-Alanine + Three disacharide linked murein units (tetrapeptide crosslinked tetrapeptide (A2pm->D-ala) & tetrapeptide corsslinked tetrapeptide (A2pm->D-ala)) (middle of chain) | periplasm | 3.4.16.4 | WP_028080429.1 | -

Subsystem: Murein Biosynthesis